DTTP biosynthesis in Exiguobacterium oxidotolerans

Class: Pyrimidine metabolism. Proteins placed by automatic annotation (unreviewed entries).

Member: thymidylate synthase (EC 2.1.1.45). Genes: thyB (EXIGUO9Y_190095, A0A653I6I2)
  dUMP + (6R)-5,10-methylene-5,6,7,8-tetrahydrofolate = 7,8-dihydrofolate + dTMP [RHEA:12104]
